# Protein homeostasis > proteolysis > metallopeptidase activities > FtsH endopeptidase activities > FtsH mitochondrial protease complexes

Organism: Eragrostis curvula
Source: MapMan bin assignment (PLAZA 5.0)

Protein homeostasis > proteolysis > metallopeptidase activities > FtsH endopeptidase activities > FtsH mitochondrial protease complexes > component FtsH4/11 (5):
EJB05_52601, EJB05_55659, EJB05_17806, EJB05_16036, EJB05_51244

Protein homeostasis > proteolysis > metallopeptidase activities > FtsH endopeptidase activities > FtsH mitochondrial protease complexes > FtsH3/10 matrix-AAA protease heterodimers (4):
EJB05_18721, EJB05_18734, EJB05_35841, EJB05_37606

Identifier: 19.4.5.8.1
Parent bin: Protein homeostasis > proteolysis > metallopeptidase activities > FtsH endopeptidase activities
Child terms with annotated genes: Protein homeostasis > proteolysis > metallopeptidase activities > FtsH endopeptidase activities > FtsH mitochondrial protease complexes > component FtsH4/11 (5); Protein homeostasis > proteolysis > metallopeptidase activities > FtsH endopeptidase activities > FtsH mitochondrial protease complexes > FtsH3/10 matrix-AAA protease heterodimers (4)
